fatty acid beta-oxidation I in Scytosiphon promiscuus
Subsystem of 16bestgem Scytosiphon promiscuus MALE, a genome-scale metabolic model of Scytosiphon promiscuus. It holds 6 reactions and 32 genes.

- a 2,3,4-saturated fatty acid + CoA + ATP -> a 2,3,4-saturated fatty acyl CoA + diphosphate + AMP in the cytosol. 2,3,4-saturated fatty acyl-CoA synthetase, encoded by (S_promiscuus_M_contig36_11126_1) or (S_promiscuus_M_contig27_7974_1 and S_promiscuus_M_contig27_7964_1) or (S_promiscuus_M_contig27_7964_1) or (S_promiscuus_M_contig27_7974_1) or (S_promiscuus_M_contig42_13143_1) or (S_promiscuus_M_contig46_13813_1) or (S_promiscuus_M_contig8_17832_1).
- a 2,3,4-saturated fatty acyl CoA + an oxidized electron-transfer flavoprotein + H+ -> a (2E)-2-enoyl-CoA + a reduced electron-transfer flavoprotein in the cytosol. acyl CoA dehydrogenase, encoded by (S_promiscuus_M_contig4_12006_1) or (S_promiscuus_M_contig27_8001_1) or (S_promiscuus_M_contig14_2853_1) or (S_promiscuus_M_contig23_6823_1).
- a (3Z)-alk-3-enoyl-CoA <-> a (2E)-2-enoyl-CoA in the cytosol. Acetylene-allene isomerase, encoded by (S_promiscuus_M_contig7_17112_1) or (S_promiscuus_M_contig1_580_1) or (S_promiscuus_M_contig4_12031_1).
- a (2E)-2-enoyl-CoA + H2O -> a 2,3,4-saturated (3S)-3-hydroxyacyl-CoA in the cytosol. (3S)-3-hydroxyacyl-CoA hydro-lyase, encoded by (S_promiscuus_M_contig22_6404_1) or (S_promiscuus_M_contig13_2190_1) or (S_promiscuus_M_contig21_6197_1) or (S_promiscuus_M_contig23_6724_1 and S_promiscuus_M_contig6_16309_1) or (S_promiscuus_M_contig33_10474_1) or (S_promiscuus_M_contig1_580_1) or (S_promiscuus_M_contig2_5009_1) or (S_promiscuus_M_contig23_6724_1) or (S_promiscuus_M_contig6_16309_1) or (S_promiscuus_M_contig4_12031_1) or (S_promiscuus_M_contig6_16586_1) or (S_promiscuus_M_contig8_18341_1) or (S_promiscuus_M_contig4_12432_1).
- a 2,3,4-saturated (3S)-3-hydroxyacyl-CoA + NAD+ -> a 2,3,4-saturated 3-oxoacyl-CoA + NADH + H+ in the cytosol. 3-hydroxyacyl-CoA dehydrogenase, encoded by (S_promiscuus_M_contig30_9604_1) or (S_promiscuus_M_contig33_10474_1) or (S_promiscuus_M_contig16_3464_1 and S_promiscuus_M_contig45_13699_1) or (S_promiscuus_M_contig21_6197_1) or (S_promiscuus_M_contig21_6266_1) or (S_promiscuus_M_contig4_12031_1) or (S_promiscuus_M_contig6_16586_1) or (S_promiscuus_M_contig2_5313_1) or (S_promiscuus_M_contig7_17575_1).
- a 2,3,4-saturated 3-oxoacyl-CoA + CoA -> a 2,3,4-saturated fatty acyl CoA + acetyl-CoA in the cytosol. 2-methylacetoacetyl-CoA thiolase [misleading], encoded by (S_promiscuus_M_contig21_6197_1) or (S_promiscuus_M_contig14_2845_1) or (S_promiscuus_M_contig33_10474_1) or (S_promiscuus_M_contig44_13460_1) or (S_promiscuus_M_contig39_11944_1).

Genes: S_promiscuus_M_contig4_12006_1, S_promiscuus_M_contig27_8001_1, S_promiscuus_M_contig14_2853_1, S_promiscuus_M_contig23_6823_1, S_promiscuus_M_contig36_11126_1, S_promiscuus_M_contig27_7974_1, S_promiscuus_M_contig27_7964_1, S_promiscuus_M_contig42_13143_1, S_promiscuus_M_contig46_13813_1, S_promiscuus_M_contig8_17832_1, S_promiscuus_M_contig7_17112_1, S_promiscuus_M_contig1_580_1, S_promiscuus_M_contig4_12031_1, S_promiscuus_M_contig22_6404_1, S_promiscuus_M_contig13_2190_1, S_promiscuus_M_contig21_6197_1, S_promiscuus_M_contig23_6724_1, S_promiscuus_M_contig6_16309_1, S_promiscuus_M_contig33_10474_1, S_promiscuus_M_contig2_5009_1, S_promiscuus_M_contig6_16586_1, S_promiscuus_M_contig8_18341_1, S_promiscuus_M_contig4_12432_1, S_promiscuus_M_contig14_2845_1, S_promiscuus_M_contig44_13460_1, S_promiscuus_M_contig39_11944_1, S_promiscuus_M_contig30_9604_1, S_promiscuus_M_contig16_3464_1, S_promiscuus_M_contig45_13699_1, S_promiscuus_M_contig21_6266_1, S_promiscuus_M_contig2_5313_1, S_promiscuus_M_contig7_17575_1